Organism: Tarenaya hassleriana
Source: MapMan bin assignment (PLAZA 5.0)

Genes assigned to this bin (1):
- THA.LOC109116613

MapMan bin: Phytohormone action > signalling peptides > NCRP (non-cysteine-rich-peptide) category > CEP-peptide activity > CEP-precursor polypeptide
Identifier: 11.10.1.3.1
Parent bin: Phytohormone action > signalling peptides > NCRP (non-cysteine-rich-peptide) category > CEP-peptide activity
